A KEGG organism pathway
Organism: Symphalangus syndactylus (siamang) (Eukaryotes > Animals > Mammals > Primates)
Genes are placed on KEGG's reference pathway by orthology. The organism may not use every step.

[Interactions and regulation (reference wiring, genes placed by orthology)]
  CSF1 activates CSF1R.
  CSF1R indirectly activates GRB2 and PIK3R2 group (PIK3R2, PIK3R1, PIK3R3, PIK3CD, PIK3CB, PIK3CA).
  GRB2 indirectly activates MAPK1/MAPK3.
  PIK3R2 group indirectly activates AKT3/AKT2/AKT1.
  IFNG activates IFNGR1/IFNGR2.
  IFNGR1/IFNGR2 indirectly activates STAT1.
  STAT1 indirectly inhibits TRAF6/TRAF2.
  TRAF6/TRAF2 activates the complex of MAP3K7 + TAB1/TAB2.
  TRAF6/TRAF2 binds LCK/FYN and GAB2.
  TRAF6/TRAF2 indirectly activates RAC1 and MAP3K14.
  LCK/FYN indirectly activates PIK3R2 group.
  MAP3K14 activates CHUK by phosphorylation.
  CHUK activates NFKB2 by phosphorylation.
  NFKB2 induces expression of NFATC1 and IFNB1.
  GAB2 binds PLCG2.
  RAC1 activates NOX1 group (NOX1, CYBA, NCF2, NCF1, NCF4).
  IL1A/IL1B activates IL1R1.
  IL1R1 indirectly activates TRAF6/TRAF2.
  CYLD inhibits TRAF6/TRAF2.
  CYLD binds SQSTM1.
  SQSTM1 binds TRAF6/TRAF2.
  TGFB1/TGFB2 activates TGFBR1/TGFBR2.
  TNFRSF11B inhibits TNFSF11.
  TNFSF11 activates TNFRSF11A.
  TNFRSF11A activates TRAF6/TRAF2.
  TNFRSF11A indirectly activates BTK/TEC.
  TNFRSF11A indirectly activates FCGR1A group (FCGR1A, FCGR2A, FCGR2B, 134734469 [FCGR3]) and TYROBP by phosphorylation.
  BTK/TEC activates PLCG2 by phosphorylation.
  BTK/TEC binds BLNK/LCP2.
  BLNK/LCP2 binds PLCG2.
  FHL2 inhibits TRAF6/TRAF2.
  MAP3K7 indirectly activates MAP2K1, MAP2K6 and MAP2K7 by phosphorylation.
  MAP3K7 activates IKBKB by phosphorylation.
  IKBKB phosphorylates NFKBIA.
  NFKBIA dissociates from NFKB1/RELA.
  NFKB1/RELA induces expression of NFATC1 and IFNB1.
  MAP2K6 activates MAPK12 group (MAPK12, MAPK11, MAPK13, MAPK14) by phosphorylation.
  MAPK12 group activates FOS group (FOS, FOSL1, FOSL2, FOSB, JUN, JUND, JUNB) by phosphorylation.
  FOS group induces expression of NFATC1, IFNB1, CTSK, ACP5, CALCR and ITGB3.
  MAP2K7 activates MAPK8/MAPK9/MAPK10 by phosphorylation.
  MAPK8/MAPK9/MAPK10 activates FOS group by phosphorylation.
  The complex of OSCAR group (OSCAR, LILRA5, 129460674 [LILR], 129460676 [LILR], 129460680 [LILR], 129460699 [LILR], 129460702 [LILR]) + FCGR1A group binds SYK.
  SYK activates BLNK/LCP2 by phosphorylation.
  The complex of TREM2 group (TREM2, SIRPD, SIRPA, 129474291 [SIRPA_B1_G], 129474422 [SIRPA_B1_G], 129474581 [SIRPA_B1_G]) + TYROBP binds SYK.
  Hydrogen peroxide indirectly activates MAPK12 group and MAPK8/MAPK9/MAPK10.
  PPP3CB group (PPP3CB, PPP3CC, PPP3CA, PPP3R1, PPP3R2) activates NFATC1 by dephosphorylation.
  NFATC1 induces expression of CTSK, ACP5, CALCR and ITGB3.
  IFNB1 activates IFNAR1/IFNAR2.
  IFNAR1/IFNAR2 binds JAK1/TYK2.
  JAK1/TYK2 activates STAT1/STAT2 by phosphorylation.
  STAT1/STAT2 binds IRF9.
  IRF9 indirectly inhibits FOS.
  SOCS1/SOCS3 binds JAK1/TYK2.
  CAMK4 activates CREB1 by phosphorylation.
  CREB1 induces expression of CTSK, ACP5, CALCR, ITGB3 and FOS.
  PPARG induces expression of FOS.

[Genes]
  PIK3CD (129472333): (RefSeq) phosphatidylinositol 4,5-bisphosphate 3-kinase catalytic subunit delta isoform isoform X3 [K00922; EC 2.7.1.153]
  PIK3CB (129491246): (RefSeq) phosphatidylinositol 4,5-bisphosphate 3-kinase catalytic subunit beta isoform isoform X1 [K00922; EC 2.7.1.153]
  PIK3CA (134733102): (RefSeq) phosphatidylinositol 4,5-bisphosphate 3-kinase catalytic subunit alpha isoform isoform X1 [K00922; EC 2.7.1.153]
  CTSK (134734261): cathepsin K [K01371; EC 3.4.22.38]
  NFKB1 (129492054): nuclear factor NF-kappa-B p105 subunit [K02580]
  PIK3R2 (129460949): (RefSeq) phosphatidylinositol 3-kinase regulatory subunit beta [K02649]
  PIK3R1 (129467232): (RefSeq) phosphatidylinositol 3-kinase regulatory subunit alpha isoform X1 [K02649]
  PIK3R3 (129469116): (RefSeq) phosphatidylinositol 3-kinase regulatory subunit gamma isoform X1 [K02649]
  TNF (129473430): tumor necrosis factor superfamily, member 2 [K03156]
  TRAF2 (129478662): TNF receptor-associated factor 2 [K03173; EC 2.3.2.27]
  TRAF6 (129484229): (RefSeq) TNF receptor-associated factor 6 isoform X1 [K03175; EC 2.3.2.27]
  PPP3CB (129481018): serine/threonine-protein phosphatase 2B catalytic subunit [K04348; EC 3.1.3.16]
  PPP3CC (129491385): serine/threonine-protein phosphatase 2B catalytic subunit [K04348; EC 3.1.3.16]
  PPP3CA (129492063): serine/threonine-protein phosphatase 2B catalytic subunit [K04348; EC 3.1.3.16]
  GRB2 (129461542): (RefSeq) growth factor receptor-bound protein 2 isoform X1 [K04364]
  MAP2K1 (129482364): mitogen-activated protein kinase kinase 1 [K04368; EC 2.7.12.2]
  MAPK1 (129467682): mitogen-activated protein kinase 1/3 [K04371; EC 2.7.11.24]
  MAPK3 (129492526): mitogen-activated protein kinase 1/3 [K04371; EC 2.7.11.24]
  FOS (129487641): (RefSeq) protein C-Fos isoform X1 [K04379]
  IL1A (129462036): interleukin 1 alpha [K04383]
  IL1R1 (129462244): interleukin 1 receptor type I [K04386]
  TGFBR2 (129485722): TGF-beta receptor type-2 [K04388; EC 2.7.11.30]
  RAC1 (129489573): (RefSeq) ras-related C3 botulinum toxin substrate 1 isoform X2 [K04392]
  TAB1 (129468541): TAK1-binding protein 1 [K04403]
  TAB2 (129475068): TAK1-binding protein 2 [K04404]
  MAP3K7 (129470879): mitogen-activated protein kinase kinase kinase 7 [K04427; EC 2.7.11.25]
  MAP2K7 (129459372): mitogen-activated protein kinase kinase 7 [K04431; EC 2.7.12.2]
  MAP2K6 (129461683): mitogen-activated protein kinase kinase 6 [K04433; EC 2.7.12.2]
  MAPK8 (129480890): mitogen-activated protein kinase 8/9/10 (c-Jun N-terminal kinase) [K04440; EC 2.7.11.24]
  MAPK9 (129485903): mitogen-activated protein kinase 8/9/10 (c-Jun N-terminal kinase) [K04440; EC 2.7.11.24]
  MAPK10 (129492160): mitogen-activated protein kinase 8/9/10 (c-Jun N-terminal kinase) [K04440; EC 2.7.11.24]
  MAPK12 (129468569): p38 MAP kinase [K04441; EC 2.7.11.24]
  MAPK11 (129468570): p38 MAP kinase [K04441; EC 2.7.11.24]
  MAPK13 (129473645): p38 MAP kinase [K04441; EC 2.7.11.24]
  MAPK14 (129473646): p38 MAP kinase [K04441; EC 2.7.11.24]
  NFATC1 (129491438): nuclear factor of activated T-cells, cytoplasmic 1 [K04446]
  JUN (129458421): transcription factor AP-1 [K04448]
  JUND (129459589): transcription factor jun-D [K04449]
  AKT3 (129458783): RAC serine/threonine-protein kinase [K04456; EC 2.7.11.1]
  AKT2 (129466472): RAC serine/threonine-protein kinase [K04456; EC 2.7.11.1]
  AKT1 (129487386): RAC serine/threonine-protein kinase [K04456; EC 2.7.11.1]
  MAP3K14 (129470701): mitogen-activated protein kinase kinase kinase 14 [K04466; EC 2.7.11.25]
  CHUK (129467595): inhibitor of nuclear factor kappa-B kinase subunit alpha [K04467; EC 2.7.11.10]
  NFKB2 (129466872): nuclear factor of kappa light polypeptide gene enhancer in B-cells 2 [K04469]
  FOSL1 (129471635): fos-like antigen 1 [K04502]
  IL1B (129462037): interleukin 1 beta [K04519]
  CALCR (129478383): calcitonin receptor [K04576]
  TGFBR1 (129479117): TGF-beta receptor type-1 [K04674; EC 2.7.11.30]
  IFNG (129459762): interferon gamma [K04687]
  IRF9 (129489316): interferon regulatory factor 9 [K04693]
  SOCS1 (129462625): suppressor of cytokine signaling 1 [K04694]
  SOCS3 (129462511): suppressor of cytokine signaling 3 [K04696]
  NFKBIA (129489215): (RefSeq) NF-kappa-B inhibitor alpha [K04734]
  RELA (129469920): transcription factor p65 [K04735]
  ITPR1 (129471345): inositol 1,4,5-triphosphate receptor type 1 [K04958]
  ITPR2 (129483233): inositol 1,4,5-triphosphate receptor type 2 [K04959]
  ITPR3 (129473782): inositol 1,4,5-triphosphate receptor type 3 [K04960]
  CSF1R (129486171): macrophage colony-stimulating factor 1 receptor [K05090; EC 2.7.10.1]
  IFNAR1 (129482939): interferon receptor 1 [K05130]
  IFNAR2 (129482940): interferon receptor 2 [K05131]
  IFNGR1 (129474134): interferon gamma receptor 1 [K05132]
  IFNGR2 (129482941): interferon gamma receptor 2 [K05133]
  TNFRSF11A (129488118): tumor necrosis factor receptor superfamily member 11A [K05147]
  TNFRSF11B (129486744): tumor necrosis factor receptor superfamily member 11B [K05148]
  IFNB1 (129490755): interferon beta [K05415]
  CSF1 (134733799): macrophage colony-stimulating factor 1 [K05453]
  TNFSF11 (129463521): tumor necrosis factor ligand superfamily member 11 [K05473]
  FYN (129472201): (RefSeq) tyrosine-protein kinase Fyn isoform X1 [K05703; EC 2.7.10.2]
  ATP2A2 (129459542): P-type Ca2+ transporter type 2A [K05853; EC 7.2.2.10]
  ATP2A3 (129470263): P-type Ca2+ transporter type 2A [K05853; EC 7.2.2.10]
  ATP2A1 (129492877): P-type Ca2+ transporter type 2A [K05853; EC 7.2.2.10]
  SYK (129479224): spleen tyrosine kinase [K05855; EC 2.7.10.2]
  LCK (129469198): lymphocyte cell-specific protein tyrosine kinase [K05856; EC 2.7.10.2]
  PLCG2 (129493473): (RefSeq) 1-phosphatidylinositol 4,5-bisphosphate phosphodiesterase gamma-2 isoform X1 [K05859; EC 3.1.4.11]
  CAMK4 (129492905): calcium/calmodulin-dependent protein kinase IV [K05869; EC 2.7.11.17]
  CREB1 (129488339): cyclic AMP-responsive element-binding protein 1 [K05870]
  PPP3R1 (129462639): serine/threonine-protein phosphatase 2B regulatory subunit [K06268]
  PPP3R2 (129479089): serine/threonine-protein phosphatase 2B regulatory subunit [K06268]
  134734469: LOW QUALITY PROTEIN: low affinity immunoglobulin gamma Fc region receptor III-A-like [K06463]
  FCGR2A (134733973): low affinity immunoglobulin gamma Fc region receptor II-a isoform X1 [K06472]
  ITGB3 (129470172): (RefSeq) integrin beta-3 [K06493]
  FCGR1A (134733881): (RefSeq) high affinity immunoglobulin gamma Fc receptor I isoform X1 [K06498]
  129460674: leukocyte immunoglobulin-like receptor [K06512]
  129460676: leukocyte immunoglobulin-like receptor [K06512]
  129460680: leukocyte immunoglobulin-like receptor [K06512]
  129460699: leukocyte immunoglobulin-like receptor [K06512]
  129460702: leukocyte immunoglobulin-like receptor [K06512]
  LILRA5 (129460723): leukocyte immunoglobulin-like receptor [K06512]
  129474291: signal-regulatory protein alpha/beta1/gamma [K06551]
  129474422: signal-regulatory protein alpha/beta1/gamma [K06551]
  SIRPD (129474580): signal-regulatory protein alpha/beta1/gamma [K06551]
  129474581: signal-regulatory protein alpha/beta1/gamma [K06551]
  SIRPA (129474824): signal-regulatory protein alpha/beta1/gamma [K06551]
  IKBKB (129491548): inhibitor of nuclear factor kappa-B kinase subunit beta [K07209; EC 2.7.11.10]
  IKBKG (129476172): inhibitor of nuclear factor kappa-B kinase subunit gamma [K07210]
  LCP2 (129486026): lymphocyte cytosolic protein 2 [K07361]
  TEC (129465054): tyrosine-protein kinase Tec [K07364; EC 2.7.10.2]
  BTK (129476405): Bruton agammaglobulinemia tyrosine kinase [K07370; EC 2.7.10.2]
  BLNK (129468438): B-cell linker protein [K07371]
  TYROBP (129459876): TYRO protein tyrosine kinase binding protein [K07992]
  NOX1 (129476429): (RefSeq) NADPH oxidase 1 isoform X1 [K08008]
  CYBA (129457534): cytochrome b-245 light chain isoform X2 [K08009]
  NCF2 (129458835): (RefSeq) neutrophil cytosol factor 2 isoform X1 [K08010]
  NCF1 (129489741): (RefSeq) neutrophil cytosol factor 1 [K08011]
  NCF4 (129468190): (RefSeq) neutrophil cytosol factor 4 isoform X1 [K08012]
  GAB2 (129484674): GRB2-associated-binding protein 2 [K08091]
  PPARG (129471106): peroxisome proliferator-activated receptor gamma [K08530]
  CYLD (129492548): ubiquitin carboxyl-terminal hydrolase CYLD [K08601; EC 3.4.19.12]
  JUNB (129459467): transcription factor jun-B [K09028]
  FOSB (129466997): protein FosB [K09029]
  FOSL2 (129467774): fos-like antigen 2 [K09030]
  SPI1 (129484143): transcription factor PU.1 [K09438]
  MITF (129471373): microphthalmia-associated transcription factor [K09455]
  JAK1 (129458731): Janus kinase 1 [K11217; EC 2.7.10.2]
  TYK2 (129460409): non-receptor tyrosine-protein kinase TYK2 [K11219; EC 2.7.10.2]
  STAT1 (129488190): signal transducer and activator of transcription 1 [K11220]
  STAT2 (129465186): signal transducer and activator of transcription 2 [K11221]
  FCGR2B (134734476): (RefSeq) low affinity immunoglobulin gamma Fc region receptor II-b isoform X1 [K12560]
  TGFB1 (129466443): transforming growth factor beta-1 [K13375]
  TGFB2 (129458165): transforming growth factor beta-2 [K13376]
  OSCAR (134731272): osteoclast-associated immunoglobulin-like receptor [K14377]
  TREM2 (129473203): triggering receptor expressed on myeloid cells 2 [K14378]
  ACP5 (129461103): tartrate-resistant acid phosphatase type 5 [K14379; EC 3.1.3.2]
  FHL2 (129463249): four and a half LIM domains protein 2 [K14380]
  SQSTM1 (129485911): (RefSeq) sequestosome-1 isoform X1 [K14381]
  NFATC2 (129474820): nuclear factor of activated T-cells, cytoplasmic 2 [K17332]
  TMEM64 (129486593): transmembrane protein 64 [K26770]

The pathway described above: Osteoclast differentiation - Symphalangus syndactylus (siamang)
KEGG pathway ssyn04380
Class: Organismal Systems > Development and regeneration
